One subsystem of 16bestgem Chordaria linearis, a genome-scale metabolic model of Chordaria linearis: 5 reactions and 17 genes.

- a palmitoleoyl-[acp] + a malonyl-[acp] + H+ => an (11Z)-3-oxooctadec-11-enoyl-[acp] + CO2 + a soluble [acyl-carrier protein] in the cytosol. (Z)-hexadec-11-enoyl-[acyl-carrier protein]:malonyl-[acyl-carrier protein] C-acyltransferase (decarboxylating), encoded by (C_linearis_contig25_6445_1) or (C_linearis_contig3_7564_1) or (C_linearis_contig25_6485_1) or (C_linearis_contig3_7564_1 and C_linearis_contig25_6445_1) or (C_linearis_contig68_14081_1).
- an (11Z)-3-oxooctadec-11-enoyl-[acp] + NADPH + H+ => a (3R,11Z)-3-hydroxyoctadec-11-enoyl-[acp] + NADP+ in the cytosol. 3-oxo-cis-vaccenoyl-[acyl-carrier protein] reductase, encoded by (C_linearis_contig28_7260_1) or (C_linearis_contig75_15067_1) or (C_linearis_contig51_11884_1) or (C_linearis_contig51_11906_1) or (C_linearis_contig27_6790_1) or (C_linearis_contig6_13133_1).
- a (3R,11Z)-3-hydroxyoctadec-11-enoyl-[acp] => a (2E,11Z)-octadeca-2,11-dienoyl-[acp] + H2O in the cytosol. 3-hydroxy-cis-vaccenoyl-[acyl-carrier protein] dehydratase, encoded by C_linearis_contig114_1592_1.
- a (2E,11Z)-octadeca-2,11-dienoyl-[acp] + NADH + H+ => a cis-vaccenoyl-[acp] + NAD+ in the cytosol. RXN-9558, encoded by (C_linearis_contig1_141_1) or (C_linearis_contig25_6332_1).
- a cis-vaccenoyl-[acp] + H2O => cis-vaccenate + a soluble [acyl-carrier protein] + H+ in the cytosol. myristoyl-[acyl-carrier-protein] hydrolase, encoded by (C_linearis_contig64_13762_1 and C_linearis_contig64_13760_1) or (C_linearis_contig27_6870_1) or (C_linearis_contig27_6870_1 and C_linearis_contig89_16416_1) or (C_linearis_contig89_16416_1).

Subsystem: cis-vaccenate biosynthesis